A KEGG organism pathway
Organism: Candidatus Nitrospira kreftii (Prokaryotes > Bacteria > Nitrospirota > Nitrospira)
Projected from a reference pathway through KEGG orthologs, so not all of it need apply to this organism.

Genes:
Nkreftii_001890: hypothetical protein [K02851; EC 2.7.8.33, 2.7.8.35]
Nkreftii_002554: hypothetical protein [K02851; EC 2.7.8.33, 2.7.8.35]

The pathway described above: O-Antigen repeat unit biosynthesis - Candidatus Nitrospira kreftii
KEGG pathway nkf00542
Class: Metabolism > Glycan biosynthesis and metabolism
